dTDP-L-rhamnose biosynthesis

Organism: Dioscorea rotundata
Source: DrotundataCyc enzyme list, placed on PMN pathways by enzyme name (computationally predicted pathway/genome database)

Steps:
1. D-glucopyranose 6-phosphate <=> α-D-glucopyranose 1-phosphate (EC 5.4.2.2; PHOSPHOGLUCMUT-RXN)
   enzyme: phosphoglucomutase, encoded by DRNTG_23031, DRNTG_24655, DRNTG_29292, DRNTG_28427, DRNTG_28630, DRNTG_22432
2. dTTP + α-D-glucopyranose 1-phosphate + H+ => dTDP-α-D-glucose + diphosphate (EC 2.7.7.24; DTDPGLUCOSEPP-RXN)
   no enzyme is linked to this step in the database
3. dTDP-α-D-glucose => H2O + dTDP-4-dehydro-6-deoxy-α-D-glucopyranose (EC 4.2.1.46; DTDPGLUCDEHYDRAT-RXN)
   enzyme: dTDP-glucose 4,6-dehydratase, encoded by DRNTG_19519
4. dTDP-4-dehydro-6-deoxy-α-D-glucopyranose => dTDP-4-dehydro-β-L-rhamnose (EC 5.1.3.13; DTDPDEHYDRHAMEPIM-RXN)
   enzyme: dTDP-4-dehydrorhamnose 3,5-epimerase, encoded by DRNTG_17967
5. dTDP-4-dehydro-β-L-rhamnose + NADPH + H+ => dTDP-β-L-rhamnose + NADP+ (EC 1.1.1.133; DTDPDEHYRHAMREDUCT-RXN)
   no enzyme is linked to this step in the database

Genes (8): DRNTG_23031, DRNTG_24655, DRNTG_29292, DRNTG_28427, DRNTG_28630, DRNTG_22432, DRNTG_19519, DRNTG_17967

Identifier: DTDPRHAMSYN-PWY
Pathway class: dTDP-sugar Biosynthesis
Evidence in the reference record: experimental

Summary (from the reference record of this pathway):
β-L-rhamnopyranose is a deoxysugar that functions as a building block of the glycan component of the lipopolysaccharide present in ECA, the enterobacterial common antigen, and of the O-antigens of many bacterial species [PMID 11114506, 14670712]. L-rhamnose is also a component of the plant cell wall pectic polysaccharides rhamnogalacturonan type I and rhamnogalacturonan type II and is present in diverse plant secondary metabolites including anthocyanins, flavonoids and triterpenoids. L-rhamnose has also been observed in archaebacteria. For example, it is the terminal saccharide of the tetrasaccharide attached to the surface (S)-layer glycoprotein Asn-498 of the halophilic archaeon Haloferax volcanii [PMID 22029420, 24194539, 24831810]. Some bacteria such as the actinomycete Saccharopolyspora spinosa also utilize β-L-rhamnopyranose as a component of secondary metabolites (see spinosyn A biosynthesis for an example) [PMID 11544225] [PMID 19126547]. Like most deoxysugars, β-L-rhamnopyranose is synthesized in the activated form of a nucleotide sugar - dTDP-β-L-rhamnose. However, at least in some plants, such as mung bean (Vigna radiata), both dTDP-β-L-rhamnose and UDP-β-L-rhamnose act as sugar donors for the rhamnosylation of flavonoids [PMID 13864832]. Biosynthesis starts with α-D-glucopyranose 1-phosphate, which is activated by dTTP and converted to dTDP-4-dehydro-6-deoxy-α-D-glucopyranose in two steps. The first enzyme of the pathway, RmlA (RfbA) (EC 2.7.7.24), catalyzes the transfer of a thymidylmonophosphate nucleotide to α-D-glucopyranose 1-phosphate [PMID 11053865]. The second enzyme, RmlB (EC 4.2.1.46), catalyzes the oxidation of the C4 hydroxyl group of the sugar, followed by dehydration [PMID 10666612, 11243820]. These two steps are common in the synthesis of many modified sugars used for O-antigen synthesis (see superpathway of dTDP-glucose-derived O-antigen building blocks biosynthesis). dTDP-4-dehydro-6-deoxy-α-D-glucopyranose is then converted to dTDP-4-dehydro-β-L-rhamnose by the action of RmlC (EC 5.1.3.13) [PMID 10089454, 10802738]. In most organisms this enzyme only participates in β-L-rhamnopyranose production, although in some streptomyces species it also participates in synthesis of dTDP-4-O-demethyl-β-L-noviose (see dTDP-4-O-demethyl-β-L-noviose biosynthesis) [PMID 15752721]. The final enzyme of this pathway, EC 1.1.1.133, dTDP-4-dehydrorhamnose reductase, reduces the carbon at the 4th position, resulting in β-L-rhamnopyranose [PMID 10666586]. The pathway is ubiquitous and highly conserved in both Gram-positive and Gram-negative bacteria. It is also found in plants, fungi, and lower eukaryotes [PMID 27009306]. The last two enzymatic activities (epimerase and reductase) are performed in plants by one bifunctional enzyme, NRS/ER [PMID 15020741].
